MapMan bin: Nucleotide metabolism > pyrimidines > catabolism > pseudouridine catabolic pathway > pseudouridine kinase (PUKI)
Species: Chenopodium quinoa
Database: MapMan bin assignment (PLAZA 5.0)
Identifier: 6.2.4.7.1
Parent bin: Nucleotide metabolism > pyrimidines > catabolism > pseudouridine catabolic pathway

Genes assigned to this bin (2):
- AUR62011353
- AUR62016709
